UMP biosynthesis via de novo pathway in Mobiluncus holmesii ATCC 35242

Class: Pyrimidine metabolism. Proteins placed by automatic annotation (unreviewed entries).

Sub-pathway: (S)-dihydroorotate from bicarbonate
Step 2 of 3: aspartate carbamoyltransferase (EC 2.1.3.2). Genes: pyrB (HMPREF0576_0629, E6M2S4)
  carbamoyl phosphate + L-aspartate = N-carbamoyl-L-aspartate + phosphate + H(+) [RHEA:20013]
Step 3 of 3: dihydroorotase (EC 3.5.2.3). Genes: pyrC (HMPREF0576_0630, E6M2S5)
  (S)-dihydroorotate + H2O = N-carbamoyl-L-aspartate + H(+) [RHEA:24296]

Sub-pathway: orotate from (S)-dihydroorotate (quinone route)
Step 1 of 1: dihydroorotate dehydrogenase (quinone) (EC 1.3.5.2). Genes: pyrD (HMPREF0576_0539, E6M2I4)
  (S)-dihydroorotate + a quinone = orotate + a quinol [RHEA:30187]

Sub-pathway: UMP from orotate
Step 1 of 2: orotate phosphoribosyltransferase (EC 2.4.2.10). Genes: pyrE (HMPREF0576_1762, E6M680)
  orotidine 5'-phosphate + diphosphate = orotate + 5-phospho-alpha-D-ribose 1-diphosphate [RHEA:10380]
Step 2 of 2: orotidine-5'-phosphate decarboxylase (EC 4.1.1.23). Genes: pyrF (HMPREF0576_0631, E6M2S6)
  orotidine 5'-phosphate + H(+) = UMP + CO2 [RHEA:11596]
